Lipoprotein biosynthesis (N-acyl transfer) in Vibrio viridaestus

Class: Protein modification. Proteins placed by automatic annotation (unreviewed entries).

Member: apolipoprotein N-acyltransferase (EC 2.3.1.269). Genes: lnt (EES38_14955, A0A3N9TG61)
  N-terminal S-1,2-diacyl-sn-glyceryl-L-cysteinyl-[lipoprotein] + a glycerophospholipid = N-acyl-S-1,2-diacyl-sn-glyceryl-L-cysteinyl-[lipoprotein] + a 2-acyl-sn-glycero-3-phospholipid + H(+) [RHEA:48228]
